MapMan bin: RNA biosynthesis > RNA polymerase II-dependent transcription > transcription initiation > TFIIa basal transcription factor heterodimer
Species: Beta vulgaris subsp. vulgaris
Database: MapMan bin assignment (MapMan store resource 534)
Identifier: 15.3.3.1
Parent bin: RNA biosynthesis > RNA polymerase II-dependent transcription > transcription initiation
Child terms with annotated genes: RNA biosynthesis > RNA polymerase II-dependent transcription > transcription initiation > TFIIa basal transcription factor heterodimer > large subunit (1); RNA biosynthesis > RNA polymerase II-dependent transcription > transcription initiation > TFIIa basal transcription factor heterodimer > small subunit (2)

RNA biosynthesis > RNA polymerase II-dependent transcription > transcription initiation > TFIIa basal transcription factor heterodimer > large subunit (1):
bv7_173320_ntcj

RNA biosynthesis > RNA polymerase II-dependent transcription > transcription initiation > TFIIa basal transcription factor heterodimer > small subunit (2):
bv8_182920_hcmi, bv9_209360_kxoh
